TCA cycle in Leifsonia xyli 356 LXYL
Subsystem of EMBL GEMs Leifsonia xyli 356 LXYL, a genome-scale metabolic model of Leifsonia xyli 356 LXYL. It holds 3 reactions and 4 genes.
The model file names no subsystems; reactions are grouped by the subsystem or pathway that their identifiers have in BiGG, VMH, KEGG or MetaCyc, so a group may be only a fragment of its pathway.

1. Pyruvate carboxylase (PC), EC 6.4.1.1
   ATP + Bicarbonate + Pyruvate → ADP + H+ + Oxaloacetate + Phosphate  (cytosol)
   Genes: WP_048678522.1 or WP_048678860.1

2. Pyruvate dehydrogenase (dihydrolipoamide dehydrogenase) reversible (PDHcr), EC 1.8.1.4
   NAD+ + Dihydrolipoamide → H+ + NADH + Lipoamide  (cytosol)
   Genes: WP_048678548.1 or WP_048683927.1

3. Oxoglutarate dehydrogenase (lipoamide) (AKGDa), EC 1.2.4.2
   2-Oxoglutarate + H+ + Lipoamide ⇌ CO2 + S Succinyldihydrolipoamide  (cytosol)

Genes: WP_048678522.1, WP_048678860.1, WP_048678548.1, WP_048683927.1